A KEGG organism pathway
Organism: Bacillus glycinifermentans (Prokaryotes > Bacteria > Bacilli > Bacillus)
Derived from the reference map by orthology, which does not show that the pathway is active here.

## Genes
rpoA (BGLY_0151): DNA-directed RNA polymerase subunit alpha [K03040; EC 2.7.7.6]
rpoB (BGLY_0115): DNA-directed RNA polymerase subunit beta [K03043; EC 2.7.7.6]
rpoC (BGLY_0116): DNA-directed RNA polymerase subunit beta' [K03046; EC 2.7.7.6]
rpoE (BGLY_4369): putative DNA-directed RNA polymerase subunit delta [K03048]
rpoZ (BGLY_1786): DNA-directed RNA polymerase subunit omega [K03060; EC 2.7.7.6]

This pathway is RNA polymerase - Bacillus glycinifermentans.
KEGG pathway bgy03020
Class: Genetic Information Processing > Transcription
